Glutathione metabolism in Cytobacillus depressus

Class: Sulfur metabolism. Proteins placed by automatic annotation (unreviewed entries).

Member: glutathione gamma-glutamate hydrolase (EC 3.4.19.13); gamma-glutamyltransferase (EC 2.3.2.2). Genes: ggt (F7731_24580, A0A6L3V018)
  glutathione + H2O = L-cysteinylglycine + L-glutamate [RHEA:28807]
  an S-substituted glutathione + H2O = an S-substituted L-cysteinylglycine + L-glutamate [RHEA:59468]
  an N-terminal (5-L-glutamyl)-[peptide] + an alpha-amino acid = 5-L-glutamyl amino acid + an N-terminal L-alpha-aminoacyl-[peptide] [RHEA:23904]
Member: glutathione gamma-glutamate hydrolase (EC 3.4.19.13); gamma-glutamyltransferase (EC 2.3.2.2). Genes: ggt (F7731_17750, A0A6L3V411), ggt (F7731_11060, A0A6L3V5E4)
  an S-substituted glutathione + H2O = an S-substituted L-cysteinylglycine + L-glutamate [RHEA:59468]
  an N-terminal (5-L-glutamyl)-[peptide] + an alpha-amino acid = 5-L-glutamyl amino acid + an N-terminal L-alpha-aminoacyl-[peptide] [RHEA:23904]
  glutathione + H2O = L-cysteinylglycine + L-glutamate [RHEA:28807]
